Malonyl-CoA biosynthesis in Brevundimonas mediterranea

Class: Lipid metabolism. Proteins placed by automatic annotation (unreviewed entries).

Sub-pathway: malonyl-CoA from acetyl-CoA
Step 1 of 1: biotin carboxylase (EC 6.3.4.14). Genes: accC (BREV_BREV_00088, A0A7Z8Y2X8)
  N(6)-biotinyl-L-lysyl-[protein] + hydrogencarbonate + ATP = N(6)-carboxybiotinyl-L-lysyl-[protein] + ADP + phosphate + H(+) [RHEA:13501]
Step 1 of 1: acetyl-CoA carboxytransferase (EC 2.1.3.15). Genes: accD (BREV_BREV_02839, A0A6G7EFU9), accA (BREV_BREV_03073, A0A7Z9C7A1)
  N(6)-carboxybiotinyl-L-lysyl-[protein] + acetyl-CoA = N(6)-biotinyl-L-lysyl-[protein] + malonyl-CoA [RHEA:54728]
